allantoin degradation to glyoxylate II

Organism: Thellungiella parvula
Source: TparvulaCyc enzyme list, placed on PMN pathways by enzyme name (computationally predicted pathway/genome database)

Reactions in order:
[allantoin degradation to ureidoglycolate II (ammonia producing)]
1. (S)-(+)-allantoin [out] + H+ [out] => (S)-(+)-allantoin [in] + H+ [in] (TRANS-RXN0-444; location: inner membrane (sensu Gram-negative Bacteria))
   no enzyme is linked to this step in the database
2. (S)-(+)-allantoin + H2O => H+ + allantoate (EC 3.5.2.5; ALLANTOINASE-RXN)
   enzyme: allantoinase, encoded by TP6G04000
3. 2 H+ + allantoate + H2O => (S)-ureidoglycine + ammonium + CO2 (EC 3.5.3.9; ALLANTOATE-DEIMINASE-RXN)
   enzyme: allantoate amidohydrolase, encoded by TP7G18530
4. (S)-ureidoglycine + H2O => (S)-ureidoglycolate + ammonium (EC 3.5.3.26; URUR-RXN)
   enzyme: (S)-ureidoglycine aminohydrolase, encoded by TP7G17140
5. 2 H+ + H2O + (S)-ureidoglycolate => 2 ammonium + CO2 + glyoxylate (EC 3.5.1.116; UREIDOGLYCOLATE-HYDROLASE-RXN)
   enzyme: ureidoglycolate amidohydrolase, encoded by TP2G08410

Genes (4): TP6G04000, TP7G18530, TP7G17140, TP2G08410

Identifier: PWY-5692
Pathway class: Allantoin Degradation
Sub-pathways: allantoin degradation to ureidoglycolate II (ammonia producing)
Evidence in the reference record: experimental
References: PMID 10860551

Summary (from the reference record of this pathway):
As part of the allantoin degradation pathway, allantoate can be converted to S-ureidoglycolate in two routes. In one route (EC 3.5.3.4) the nitrogen is liberated as urea and in the other (EC 3.5.3.9) it is liberated as ammonia (the later route is performed in two steps, via the intermediate a (-)-ureidoglycine). In addition, there are two possible routes from S-ureidoglycolate to glyoxylate: In one route (EC 4.3.2.3) nitrogen is liberated as urea, and the other (EC 3.5.3.19) it is liberated as ammonia. There has been an ongoing debate which of these routes is used by the soy bean plant Glycine max. Early reports found that different cultivars were utilizing different routes [PMID 16664492, 16664133, 16665292, 16666035, 10944160]. Specifically, [PMID 16666035] reported that this plant is the first organism in which the whole pathway proceeds without production of urea, and this pathway is described here. It should be noted that a later study questioned this statement, suggesting that the previous investigations may have been misled by side effects of the enzyme inhibitor used. That study proposed that both cultivars are utilizing the same degradation pathway, in which the route from allantoate to S-ureidoglycolate involves the production of ammonia, while the conversion of S-ureidoglycolate to glyoxylate was carried out by EC 4.3.2.3, resulting in production of urea [PMID 15020640] (see allantoin degradation to glyoxylate III).
